Organism: Brucella thiophenivorans. Proteins placed by automatic annotation (unreviewed entries).

Sub-pathway: glutaryl-CoA from L-lysine
Step 6 of 6: dihydrolipoyllysine-residue succinyltransferase (EC 2.3.1.61). Genes: sucB (CEV31_1000, A0A256G0U2)
  N(6)-[(R)-dihydrolipoyl]-L-lysyl-[protein] + succinyl-CoA = N(6)-[(R)-S(8)-succinyldihydrolipoyl]-L-lysyl-[protein] + CoA [RHEA:15213]

Pathway: L-lysine degradation via saccharopine pathway (amino-acid degradation) in Brucella thiophenivorans.
